MapMan bin: Multi-process regulation > SnRK1-kinase regulatory system > SnRK1 protein kinase complex > regulatory subunit betagamma
Species: Schrenkiella parvula
Database: MapMan bin assignment (PLAZA 5.0)
Identifier: 27.3.1.4
Parent bin: Multi-process regulation > SnRK1-kinase regulatory system > SnRK1 protein kinase complex

Genes assigned to this bin (1):
- Sp1g07630
